Organism: Roseovarius pacificus. Proteins placed by automatic annotation (unreviewed entries).

Sub-pathway: isocitrate from oxaloacetate
Step 1 of 2: citrate synthase (unknown stereospecificity) (EC 2.3.3.16); citrate (Si)-synthase (EC 2.3.3.1). Genes: SAMN05444398_101450 (A0A1M6XJI3)
  oxaloacetate + acetyl-CoA + H2O = citrate + CoA + H(+) [RHEA:16845]
Step 2 of 2: aconitate hydratase (EC 4.2.1.3); 2-methylisocitrate dehydratase (EC 4.2.1.99). Genes: SAMN05444398_10781 (A0A1M7EI46)
  citrate = D-threo-isocitrate [RHEA:10336]
  (2S,3R)-3-hydroxybutane-1,2,3-tricarboxylate = 2-methyl-cis-aconitate + H2O [RHEA:17941]

Sub-pathway: succinate from succinyl-CoA (ligase route)
Step 1 of 1: succinate--CoA ligase (ADP-forming) (EC 6.2.1.5); succinate--CoA ligase (GDP-forming) (EC 6.2.1.4). Genes: sucD (SAMN05444398_10474, A0A1M7C1X2), sucD (SAMN05444398_1245, A0A1M7K2M4)
  succinate + ATP + CoA = succinyl-CoA + ADP + phosphate [RHEA:17661]
  GTP + succinate + CoA = succinyl-CoA + GDP + phosphate [RHEA:22120]
Step 1 of 1: succinate--CoA ligase (ADP-forming) (EC 6.2.1.5); succinate--CoA ligase (GDP-forming) (EC 6.2.1.4); malate--CoA ligase (EC 6.2.1.9). Genes: sucC (SAMN05444398_10476, A0A1M7C1R3), sucC (SAMN05444398_1244, A0A1M7K1P5)
  succinate + ATP + CoA = succinyl-CoA + ADP + phosphate [RHEA:17661]
  GTP + succinate + CoA = succinyl-CoA + GDP + phosphate [RHEA:22120]
  (S)-malate + ATP + CoA = (S)-malyl-CoA + ADP + phosphate [RHEA:26193]

Sub-pathway: fumarate from succinate (eukaryal route)
Step 1 of 1: succinate dehydrogenase (EC 1.3.5.1). Genes: SAMN05444398_10489 (A0A1M7C361), SAMN05444398_10487 (A0A1M7C426)
  a quinone + succinate = fumarate + a quinol [RHEA:40523]

Sub-pathway: (S)-malate from fumarate
Step 1 of 1: fumarate hydratase (EC 4.2.1.2). Genes: fumC (SAMN05444398_101348, A0A1M6XA46)
  (S)-malate = fumarate + H2O [RHEA:12460]

Not placed at a step:
Other members. Genes: SAMN05444398_1015 (A0A1M6WH18), SAMN05444398_101730 (A0A1M6Y7U4), SAMN05444398_10486 (A0A1M7C318)

Pathway: tricarboxylic acid cycle (carbohydrate metabolism) in Roseovarius pacificus.
